# Carbon fixation in photosynthetic organisms - Bacillus freudenreichii
KEGG pathway bfd00710
Organism: Bacillus freudenreichii (Prokaryotes > Bacteria > Bacilli > Bacillus)
The steps and any description are KEGG's general ones. This genome's genes are matched to them by orthology.
Class: Metabolism > Energy metabolism

[Reductive pentose phosphate cycle (Calvin cycle) (module M00165, partly present)]
1) CO2 + D-Ribulose 1,5-bisphosphate => 3-Phospho-D-glycerate. Reaction R00024. No gene is listed for this step.
2) 3-Phospho-D-glycerate => 3-Phospho-D-glyceroyl phosphate. ATP + 3-Phospho-D-glycerate <=> ADP + 3-Phospho-D-glyceroyl phosphate (R01512, EC 2.7.2.3). Catalysed by phosphoglycerate kinase: pgk (NCTC4823_01017).
3) 3-Phospho-D-glyceroyl phosphate => D-Glyceraldehyde 3-phosphate. D-Glyceraldehyde 3-phosphate + Orthophosphate + NAD+ <=> 3-Phospho-D-glyceroyl phosphate + NADH + H+ (R01061, EC 1.2.1.12, 1.2.1.59). Catalysed by glyceraldehyde 3-phosphate dehydrogenase (phosphorylating): gapA (NCTC4823_01016); glyceraldehyde-3-phosphate dehydrogenase (NAD(P)+) (phosphorylating): gap (NCTC4823_01381). Alternatively: D-Glyceraldehyde 3-phosphate + Orthophosphate + NADP+ <=> 3-Phospho-D-glyceroyl phosphate + NADPH + H+ (R01063, EC 1.2.1.59). Catalysed by glyceraldehyde-3-phosphate dehydrogenase (NAD(P)+) (phosphorylating): gap.
4) D-Glyceraldehyde 3-phosphate <=> Glycerone phosphate (R01015, EC 5.3.1.1). Catalysed by triosephosphate isomerase (TIM): tpiA (NCTC4823_01018).
5) D-Glyceraldehyde 3-phosphate + Glycerone phosphate => D-Fructose 1,6-bisphosphate. D-Fructose 1,6-bisphosphate <=> Glycerone phosphate + D-Glyceraldehyde 3-phosphate (R01068, EC 4.1.2.13). Catalysed by fructose-bisphosphate aldolase, class II: fbaA (NCTC4823_00429).
6) D-Fructose 1,6-bisphosphate => D-Fructose 6-phosphate. D-Fructose 1,6-bisphosphate + H2O <=> D-Fructose 6-phosphate + Orthophosphate (R00762, EC 3.1.3.11). Catalysed by fructose-1,6-bisphosphatase II: glpX (NCTC4823_00432).
7) D-Fructose 6-phosphate + D-Glyceraldehyde 3-phosphate <=> D-Erythrose 4-phosphate + D-Xylulose 5-phosphate (R01067, EC 2.2.1.1). Catalysed by transketolase: tkt (NCTC4823_02343).
8) D-Erythrose 4-phosphate + Glycerone phosphate => Sedoheptulose 1,7-bisphosphate. Sedoheptulose 1,7-bisphosphate <=> Glycerone phosphate + D-Erythrose 4-phosphate (R01829, EC 4.1.2.13). Catalysed by fructose-bisphosphate aldolase, class II: fbaA.
9) From the product of step 7: D-Erythrose 4-phosphate + D-Fructose 6-phosphate => Sedoheptulose 7-phosphate + D-Glyceraldehyde 3-phosphate. Sedoheptulose 7-phosphate + D-Glyceraldehyde 3-phosphate <=> D-Erythrose 4-phosphate + D-Fructose 6-phosphate (R08575, EC 2.2.1.2). Catalysed by transaldolase: tal (NCTC4823_00430).
10) From the product of step 8: Sedoheptulose 1,7-bisphosphate => Sedoheptulose 7-phosphate. Reaction R01845. No gene is listed for this step.
11) Sedoheptulose 7-phosphate + D-Glyceraldehyde 3-phosphate <=> D-Ribose 5-phosphate + D-Xylulose 5-phosphate (R01641, EC 2.2.1.1). Catalysed by transketolase: tkt.
12) D-Ribose 5-phosphate <=> D-Ribulose 5-phosphate (R01056, EC 5.3.1.6). Catalysed by ribose 5-phosphate isomerase B: rpiB (NCTC4823_00446).
13) From the product of step 11: D-Xylulose 5-phosphate => D-Ribulose 5-phosphate. D-Ribulose 5-phosphate <=> D-Xylulose 5-phosphate (R01529, EC 5.1.3.1). Catalysed by ribulose-phosphate 3-epimerase: rpe (NCTC4823_02524).
14) D-Ribulose 5-phosphate => D-Ribulose 1,5-bisphosphate. Reaction R01523. No gene is listed for this step.

[Further reactions]
Oxaloacetate => (S)-Malate. (S)-Malate + NAD+ <=> Oxaloacetate + NADH + H+ (R00342, EC 1.1.1.37). Catalysed by malate dehydrogenase: mdh (NCTC4823_01372).
Oxaloacetate => Phosphoenolpyruvate. ATP + Oxaloacetate <=> ADP + Phosphoenolpyruvate + CO2 (R00341, EC 4.1.1.49). Catalysed by phosphoenolpyruvate carboxykinase (ATP): pckA (NCTC4823_01230).
